Pathway: Chloroalkane and chloroalkene degradation - Xanthomonas albilineans
KEGG pathway xal00625
Organism: Xanthomonas albilineans (Prokaryotes > Bacteria > other Gammaproteobacteria > Xanthomonas)
Projected from a reference pathway through KEGG orthologs, so not all of it need apply to this organism.
Class: Metabolism > Xenobiotics biodegradation and metabolism

Reactions:
  Chloroacetic acid => Glycolate. Chloroacetic acid + H2O <=> Glycolate + Hydrochloric acid (R05287, EC 3.8.1.2). Catalysed by 2-haloacid dehalogenase: XALC_0645.
  trans-3-Chloro-2-propene-1-ol => trans-3-Chloroallyl aldehyde. trans-3-Chloro-2-propene-1-ol + NAD+ <=> trans-3-Chloroallyl aldehyde + NADH + H+ (R05233, EC 1.1.1.1). Catalysed by S-(hydroxymethyl)glutathione dehydrogenase / alcohol dehydrogenase: XALC_0862; alcohol dehydrogenase, propanol-preferring: XALC_1049.
  cis-3-Chloro-2-propene-1-ol => cis-3-Chloroallyl aldehyde. cis-3-Chloro-2-propene-1-ol + NAD+ <=> cis-3-Chloroallyl aldehyde + NADH + H+ (R05234, EC 1.1.1.1). Catalysed by S-(hydroxymethyl)glutathione dehydrogenase / alcohol dehydrogenase: XALC_0862; alcohol dehydrogenase, propanol-preferring: XALC_1049.
